Lipoprotein biosynthesis (signal peptide cleavage) in Magnetovibrio blakemorei

Class: Protein modification. Proteins placed by automatic annotation (unreviewed entries).

Other members. Genes: lspA (BEN30_09005, A0A1E5Q872)
